MapMan bin: Photosynthesis > photophosphorylation > chlororespiration > NADH dehydrogenase-like (NDH) complex > assembly and maintenance > Cpn60 chaperonin heterodimer > subunit alpha
Species: Schrenkiella parvula
Database: MapMan bin assignment (PLAZA 5.0)
Identifier: 1.1.8.1.6.2.1
Parent bin: Photosynthesis > photophosphorylation > chlororespiration > NADH dehydrogenase-like (NDH) complex > assembly and maintenance > Cpn60 chaperonin heterodimer

Genes assigned to this bin (2):
- Sp6g25550
- Sp4g10820
